Organism: Indolivaga alginatilytica. Proteins placed by automatic annotation (unreviewed entries).

Sub-pathway: 2-dehydro-3-deoxy-D-gluconate from pectin
Step 1 of 5: pectinesterase (EC 3.1.1.11). Genes: CLV62_11380 (A0A2V3PQ20)
  [(1->4)-alpha-D-galacturonosyl methyl ester](n) + n H2O = [(1->4)-alpha-D-galacturonosyl](n) + n methanol + n H(+) [RHEA:22380]
Step 4 of 5: 5-dehydro-4-deoxy-D-glucuronate isomerase (EC 5.3.1.17). Genes: kduI (CLV62_101533, A0A2V3PWV9)
  5-dehydro-4-deoxy-D-glucuronate = 3-deoxy-D-glycero-2,5-hexodiulosonate [RHEA:23896]

Pathway: pectin degradation (glycan metabolism) in Indolivaga alginatilytica.
